Pathway: Glycerophospholipid metabolism - Candidatus Kinetoplastidibacterium stringomonadis
KEGG pathway kon00564
Organism: Candidatus Kinetoplastidibacterium stringomonadis (Prokaryotes > Bacteria > Betaproteobacteria > Kinetoplastidibacterium)
Genes are placed on KEGG's reference pathway by orthology. The organism may not use every step.
Class: Metabolism > Lipid metabolism

[Reactions]
* Phosphatidate => CDP-diacylglycerol. CTP + Phosphatidate <=> Diphosphate + CDP-diacylglycerol (R01799, EC 2.7.7.41). Catalysed by phosphatidate cytidylyltransferase: CONE_0555.
* sn-Glycerol 3-phosphate <=> Glycerone phosphate. sn-Glycerol 3-phosphate + NAD+ <=> Glycerone phosphate + NADH + H+ (R00842, EC 1.1.1.94). Catalysed by glycerol-3-phosphate dehydrogenase (NAD(P)+): CONE_0068.
* 1-Acyl-sn-glycerol 3-phosphate => Phosphatidate. Phosphatidate + CoA <=> 1-Acyl-sn-glycerol 3-phosphate + Acyl-CoA (R02241, EC 2.3.1.51). Catalysed by 1-acyl-sn-glycerol-3-phosphate acyltransferase: CONE_0831.
* sn-Glycerol 3-phosphate <=> Glycerone phosphate. sn-Glycerol 3-phosphate + NADP+ <=> Glycerone phosphate + NADPH + H+ (R00844, EC 1.1.1.94). Catalysed by glycerol-3-phosphate dehydrogenase (NAD(P)+): CONE_0068.
* sn-Glycerol 3-phosphate => 1-Acyl-sn-glycerol 3-phosphate. Acyl phosphate + sn-Glycerol 3-phosphate <=> 1-Acyl-sn-glycerol 3-phosphate + Orthophosphate (R12241, EC 2.3.1.275). Catalysed by acyl phosphate:glycerol-3-phosphate acyltransferase: CONE_0487.
* Phosphatidylglycerophosphate => Phosphatidylglycerol. Phosphatidylglycerophosphate + H2O <=> Phosphatidylglycerol + Orthophosphate (R02029, EC 3.1.3.27). Catalysed by phosphatidylglycerophosphatase A: CONE_0498.
* CDP-diacylglycerol + Phosphatidylglycerol => Cardiolipin. Phosphatidylglycerol + CDP-diacylglycerol <=> Cardiolipin + CMP (R02030, EC 2.7.8.41). Catalysed by cardiolipin synthase (CMP-forming): CONE_0397.
